Pyruvate fermentation to lactate in Lactonifactor longoviformis DSM 17459

Class: Fermentation. Proteins placed by automatic annotation (unreviewed entries).

Sub-pathway: (S)-lactate from pyruvate
Step 1 of 1: L-lactate dehydrogenase (EC 1.1.1.27). Genes: ldh (SAMN02745158_02182, A0A1M4Y132)
  (S)-lactate + NAD(+) = pyruvate + NADH + H(+) [RHEA:23444]
